Protein modification > cysteine disulfide formation > chloroplast > protein disulfide isomerase (SCO2/CYO1)
Actinidia chinensis, MapMan bin assignment (PLAZA 5.0)

Identifier: 18.12.2.3
Parent bin: Protein modification > cysteine disulfide formation > chloroplast

Genes assigned to this bin (2):
- Actinidia00443
- Actinidia12953
